One subsystem of AGORA2 Campylobacter gracilis RM3268, a genome-scale metabolic model of Campylobacter gracilis RM3268, version 2.01: 7 reactions and 6 genes.

1. Sedoheptulose 1,7-bisphosphate D-glyceraldehyde-3-phosphate-lyase, EC 4.1.2.13
   Sedoheptulose 1,7-bisphosphate ⇌ Dihydroxyacetone phosphate + D-Erythrose 4-phosphate  (cytosol)
   Genes: g.2260.peg.676

2. Transaldolase, EC 2.2.1.2
   Glyceraldehyde 3-phosphate + Sedoheptulose 7-phosphate ⇌ D-Erythrose 4-phosphate + D-Fructose 6-phosphate  (cytosol)
   Genes: 553220.3.332_41.peg

3. Transketolase, EC 2.2.1.1
   D-Erythrose 4-phosphate + D-xylulose 5-phosphate(2-) ⇌ D-Fructose 6-phosphate + Glyceraldehyde 3-phosphate  (cytosol)
   Genes: 553220.3.537_42.peg

4. Transketolase, EC 2.2.1.1
   alpha-D-Ribose 5-phosphate + D-xylulose 5-phosphate(2-) ⇌ Glyceraldehyde 3-phosphate + Sedoheptulose 7-phosphate  (cytosol)
   Genes: 553220.3.537_42.peg

5. Phosphoribosylpyrophosphate Synthetase, EC 2.7.6.1
   ATP + alpha-D-Ribose 5-phosphate ⇌ AMP + H+ + 5-Phospho-alpha-D-ribose 1-diphosphate  (cytosol)
   Genes: g.2260.peg.1442

6. Ribose-5-Phosphate Isomerase, EC 5.3.1.6
   alpha-D-Ribose 5-phosphate ⇌ D-ribulose 5-phosphate(2-)  (cytosol)
   Genes: 553220.3.938_40.peg

7. Ribulose 5-Phosphate 3-Epimerase, EC 5.1.3.1
   D-ribulose 5-phosphate(2-) ⇌ D-xylulose 5-phosphate(2-)  (cytosol)
   Genes: g.2260.peg.1106

Subsystem: Pentose phosphate pathway